A KEGG organism pathway
Organism: Candidatus Hoaglandella endobia (Prokaryotes > Bacteria > Enterobacteria > Hoaglandella)
Genes are placed on KEGG's reference pathway by orthology. The organism may not use every step.

Reactions:
D-Fructose 6-phosphate => D-Fructose 1,6-bisphosphate. ATP + D-Fructose 6-phosphate <=> ADP + D-Fructose 1,6-bisphosphate (R00756, EC 2.7.1.11). Catalysed by 6-phosphofructokinase 1: pfkA (TPER_HE00506).
D-Fructose 1,6-bisphosphate <=> D-Glyceraldehyde 3-phosphate. D-Fructose 1,6-bisphosphate <=> Glycerone phosphate + D-Glyceraldehyde 3-phosphate (R01068, EC 4.1.2.13). Catalysed by fructose-bisphosphate aldolase, class II: fbaA (TPER_HE00427).
D-Glyceraldehyde 3-phosphate <=> Glycerone phosphate (R01015, EC 5.3.1.1). Catalysed by triosephosphate isomerase (TIM): tpiA (TPER_HE00507).
D-Fructose 1-phosphate <=> Glycerone phosphate + D-Glyceraldehyde (R02568, EC 4.1.2.13). Catalysed by fructose-bisphosphate aldolase, class II: fbaA.
D-Mannose => D-Mannose 6-phosphate. Protein N(pi)-phospho-L-histidine + D-Mannose <=> Protein histidine + D-Mannose 6-phosphate (R02630, EC 2.7.1.191). Catalysed by mannose PTS system EIIAB component: manX (TPER_HE00493); mannose PTS system EIIC component: manY (TPER_HE00494); mannose PTS system EIID component: manZ (TPER_HE00495).

The pathway described above: Fructose and mannose metabolism - Candidatus Hoaglandella endobia
KEGG pathway hed00051
Class: Metabolism > Carbohydrate metabolism
